Molybdopterin biosynthesis in Pseudoxanthomonas dokdonensis

Class: Cofactor biosynthesis. Proteins placed by automatic annotation (unreviewed entries).

Member: molybdopterin synthase (EC 2.8.1.12). Genes: ABB29_15140 (A0A0R0CEB6)
  2 [molybdopterin-synthase sulfur-carrier protein]-C-terminal-Gly-aminoethanethioate + cyclic pyranopterin phosphate + H2O = molybdopterin + 2 [molybdopterin-synthase sulfur-carrier protein]-C-terminal Gly-Gly + 2 H(+) [RHEA:26333]
Member: molybdopterin molybdotransferase (EC 2.10.1.1). Genes: ABB29_04785 (A0A0R0CYJ1), ABB29_01775 (A0A0R0CZG6)
  adenylyl-molybdopterin + molybdate = Mo-molybdopterin + AMP + H(+) [RHEA:35047]
Member: GTP 3',8-cyclase (EC 4.1.99.22). Genes: moaA (ABB29_15125, A0A0R0CGA6)
  GTP + AH2 + S-adenosyl-L-methionine = (8S)-3',8-cyclo-7,8-dihydroguanosine 5'-triphosphate + 5'-deoxyadenosine + L-methionine + A + H(+) [RHEA:49576]
Member: cyclic pyranopterin monophosphate synthase (EC 4.6.1.17). Genes: ABB29_15130 (A0A0R0CQ43)
  (8S)-3',8-cyclo-7,8-dihydroguanosine 5'-triphosphate = cyclic pyranopterin phosphate + diphosphate [RHEA:49580]
Other members. Genes: ABB29_15685 (A0A0R0CRK8)
